pAo_NRRL_471 (panAsp-GEM): Mannose/Mannitol, Fructose and Sorbose/Sorbitol metabolism
Organism: Aspergillus oryzae
16 reactions and 21 genes.

1. D-Sorbitol dehydrogenase (acceptor), EC 1.1.99.21
   NADH + L-sorbose => NAD(+) + D-sorbitol  (cytoplasm)
   Genes: cluster_6140

2. Mannitol-1-phosphate dehydrogenase, EC 1.1.1.17
   D-mannitol 1-phosphate + NAD(+) <=> beta-D-fructofuranose 6-phosphate + NADH  (cytoplasm)
   Genes: cluster_10915

3. Mannose-6-phosphate isomerase, EC 5.3.1.8
   D-mannose 6-phosphate <=> beta-D-fructofuranose 6-phosphate  (cytoplasm)
   Genes: cluster_3802 or cluster_5287 or cluster_6166

4. 6-phosphofructo-2-kinase, EC 2.7.1.105
   ATP + beta-D-fructofuranose 6-phosphate => ADP + D-fructose 2,6-bisphosphate  (cytoplasm)
   Genes: cluster_2804 or cluster_916

5. Fructose-2,6-bisphosphatase, EC 3.1.3.46
   D-fructose 2,6-bisphosphate + H2O => beta-D-fructofuranose 6-phosphate + phosphate  (cytoplasm)
   Genes: cluster_143

6. D-mannonate oxidoreductase, EC 1.1.1.67
   D-mannitol + NAD(+) <=> D-fructose + NADH  (cytoplasm)
   Genes: cluster_8201

7. Hexokinase, EC 2.7.1.1
   ATP + D-fructose => ADP + beta-D-fructofuranose 6-phosphate  (cytoplasm)
   Genes: cluster_2990 or cluster_3368 or cluster_3971 or cluster_5714 or cluster_7071

8. Sorbitol dehydrogenase, EC 1.1.1.14
   NAD(+) + D-sorbitol => D-fructose + NADH  (cytoplasm)
   Genes: cluster_1823 or cluster_5806

9. Mannitol-1-phosphatase, EC 3.1.3.22
   H2O + D-mannitol 1-phosphate => D-mannitol + phosphate  (cytoplasm)

10. Phosphomannomutase, EC 5.4.2.8
   D-mannose 1-phosphate <=> D-mannose 6-phosphate  (cytoplasm)
   Genes: cluster_9792

11. Mannose-1-phosphate guanylyltransferase, EC 2.7.7.13
   GTP + D-mannose 1-phosphate => GDP-mannose + diphosphate  (cytoplasm)
   Genes: cluster_8828

12. GDP-mannose pyrophosphorylase, EC 2.7.7.22
   GDP + D-mannose 1-phosphate <=> GDP-mannose + phosphate  (cytoplasm)
   Genes: cluster_1637

13. UDP-glucose glycoprotein glucosyltransferase, EC 2.4.1.-
   GDP-mannose => GDP + mannans  (cytoplasm)
   Genes: cluster_767

14. UDP-glucose glycoprotein glucosyltransferase, EC 2.4.1.-
   GDP-mannose => 1,4-beta-D-mannan + GDP  (cytoplasm)
   Genes: cluster_767

15. Endo-1,4-beta-mannosidase, EC 3.2.1.78
   1,4-beta-D-mannan => D-mannose  (cytoplasm)
   Genes: cluster_6104

16. Hexokinase, EC 2.7.1.1
   ATP + D-mannose => ADP + D-mannose 6-phosphate  (cytoplasm)
   Genes: cluster_2990 or cluster_3368 or cluster_3971 or cluster_5714 or cluster_7071